Organism: Glaesserella australis. Proteins placed by automatic annotation (unreviewed entries).

Member: glycerol-3-phosphate dehydrogenase [NAD(P)(+)] (EC 1.1.1.94); glycerol-3-phosphate dehydrogenase (NAD(+)) (EC 1.1.1.8). Genes: gpsA (C5N92_08050, A0A328BXJ6)
  sn-glycerol 3-phosphate + NAD(+) = dihydroxyacetone phosphate + NADH + H(+) [RHEA:11092]
  sn-glycerol 3-phosphate + NADP(+) = dihydroxyacetone phosphate + NADPH + H(+) [RHEA:11096]

Pathway: glycerophospholipid metabolism (membrane lipid metabolism) in Glaesserella australis.
